Organism: Gossypium hirsutum
Source: MapMan bin assignment (PLAZA 5.0)

Genes assigned to this bin (2):
- Gohir.A11G289100
- Gohir.D11G303400

MapMan bin: Coenzyme metabolism > phylloquinone biosynthesis > salvage phytyl-diphosphate biosynthesis > phytyl-phosphate kinase (VTE6)
Identifier: 7.14.1.1
Parent bin: Coenzyme metabolism > phylloquinone biosynthesis > salvage phytyl-diphosphate biosynthesis
